Organism: Oryza alta
Source: MapMan bin assignment (PLAZA 5.0)

NST-TPT group (86):
GWHGAZTO097141, GWHGAZTO050656, GWHGAZTO070764, GWHGAZTO065669, GWHGAZTO058051, GWHGAZTO046989, GWHGAZTO006439, GWHGAZTO048104, GWHGAZTO079900, GWHGAZTO048213, GWHGAZTO046348, GWHGAZTO071280, GWHGAZTO097217, GWHGAZTO032448, GWHGAZTO039064, GWHGAZTO087667, GWHGAZTO057875, GWHGAZTO033311, GWHGAZTO058783, GWHGAZTO081997, GWHGAZTO009030, GWHGAZTO013745, GWHGAZTO054125, GWHGAZTO001879, GWHGAZTO093469,
GWHGAZTO093278, GWHGAZTO005539, GWHGAZTO019598, GWHGAZTO021805, GWHGAZTO041066, GWHGAZTO035531, GWHGAZTO053401, GWHGAZTO039442, GWHGAZTO082019, GWHGAZTO013744, GWHGAZTO032969, GWHGAZTO030219, GWHGAZTO071138, GWHGAZTO065670, GWHGAZTO070559, GWHGAZTO046616, GWHGAZTO077291, GWHGAZTO001173, GWHGAZTO087775, GWHGAZTO071070, GWHGAZTO019406, GWHGAZTO023457, GWHGAZTO094657, GWHGAZTO000164, GWHGAZTO082520,
GWHGAZTO061381, GWHGAZTO026202, GWHGAZTO093790, GWHGAZTO038976, GWHGAZTO019154, GWHGAZTO037277, GWHGAZTO065544, GWHGAZTO062568, GWHGAZTO092199, GWHGAZTO033488, GWHGAZTO050754, GWHGAZTO086130, GWHGAZTO044222, GWHGAZTO038695, GWHGAZTO032944, GWHGAZTO040399, GWHGAZTO091727, GWHGAZTO044745, GWHGAZTO092257, GWHGAZTO046339, GWHGAZTO010356, GWHGAZTO016439, GWHGAZTO053454, GWHGAZTO076146, GWHGAZTO019493,
GWHGAZTO013604, GWHGAZTO081505, GWHGAZTO084445, GWHGAZTO032274, GWHGAZTO082375, GWHGAZTO046246, GWHGAZTO019499, GWHGAZTO027412, GWHGAZTO081559, GWHGAZTO093266, GWHGAZTO088205

Nucleobase cation transporter (7):
GWHGAZTO015184 GWHGAZTO015185 GWHGAZTO015186 GWHGAZTO015190 GWHGAZTO041451 GWHGAZTO067028 GWHGAZTO067035

Glutathione transporter (6):
GWHGAZTO000997, GWHGAZTO007007, GWHGAZTO015228, GWHGAZTO022624, GWHGAZTO059332, GWHGAZTO067090

Transporter (23):
GWHGAZTO004645, GWHGAZTO006211, GWHGAZTO006290, GWHGAZTO010836, GWHGAZTO018544, GWHGAZTO018696, GWHGAZTO029120, GWHGAZTO032290, GWHGAZTO034933, GWHGAZTO034986, GWHGAZTO035685, GWHGAZTO057015, GWHGAZTO058536, GWHGAZTO058629, GWHGAZTO062946, GWHGAZTO070135, GWHGAZTO070304, GWHGAZTO073356, GWHGAZTO078790, GWHGAZTO083845, GWHGAZTO083900, GWHGAZTO084620, GWHGAZTO089264

Transporter (107):
GWHGAZTO000507 GWHGAZTO002184 GWHGAZTO002188 GWHGAZTO003289 GWHGAZTO003294 GWHGAZTO003295 GWHGAZTO005544 GWHGAZTO007430 GWHGAZTO007460 GWHGAZTO007619 GWHGAZTO009182 GWHGAZTO012566 GWHGAZTO013934 GWHGAZTO016151 GWHGAZTO016152 GWHGAZTO016228 GWHGAZTO018137 GWHGAZTO020318 GWHGAZTO020990 GWHGAZTO022145 GWHGAZTO029559 GWHGAZTO029567 GWHGAZTO029571 GWHGAZTO029888 GWHGAZTO032232
GWHGAZTO032365 GWHGAZTO032366 GWHGAZTO034816 GWHGAZTO035526 GWHGAZTO036575 GWHGAZTO036591 GWHGAZTO036607 GWHGAZTO036608 GWHGAZTO036609 GWHGAZTO037465 GWHGAZTO040686 GWHGAZTO040688 GWHGAZTO040689 GWHGAZTO040690 GWHGAZTO041506 GWHGAZTO043846 GWHGAZTO044231 GWHGAZTO044237 GWHGAZTO044253 GWHGAZTO044255 GWHGAZTO046193 GWHGAZTO048426 GWHGAZTO049783 GWHGAZTO051441 GWHGAZTO051442
GWHGAZTO051443 GWHGAZTO051444 GWHGAZTO053027 GWHGAZTO053785 GWHGAZTO053787 GWHGAZTO053788 GWHGAZTO053793 GWHGAZTO054628 GWHGAZTO054635 GWHGAZTO055633 GWHGAZTO055639 GWHGAZTO055640 GWHGAZTO055641 GWHGAZTO055642 GWHGAZTO057880 GWHGAZTO059977 GWHGAZTO060062 GWHGAZTO060099 GWHGAZTO061506 GWHGAZTO063192 GWHGAZTO064605 GWHGAZTO066659 GWHGAZTO067932 GWHGAZTO067933 GWHGAZTO067999
GWHGAZTO069736 GWHGAZTO071955 GWHGAZTO072593 GWHGAZTO073422 GWHGAZTO079107 GWHGAZTO079239 GWHGAZTO079242 GWHGAZTO079580 GWHGAZTO081425 GWHGAZTO081427 GWHGAZTO083254 GWHGAZTO083708 GWHGAZTO083709 GWHGAZTO084437 GWHGAZTO084597 GWHGAZTO085481 GWHGAZTO085493 GWHGAZTO085506 GWHGAZTO085507 GWHGAZTO086321 GWHGAZTO089196 GWHGAZTO090986 GWHGAZTO090987 GWHGAZTO091736 GWHGAZTO091737
GWHGAZTO091749 GWHGAZTO091750 GWHGAZTO094978 GWHGAZTO096355 GWHGAZTO097876 GWHGAZTO097877 GWHGAZTO097881

Organic cation transporter (28):
GWHGAZTO098266, GWHGAZTO080844, GWHGAZTO000863, GWHGAZTO098264, GWHGAZTO051854, GWHGAZTO080850, GWHGAZTO051855, GWHGAZTO098268, GWHGAZTO055300, GWHGAZTO051852, GWHGAZTO002905, GWHGAZTO099097, GWHGAZTO085045, GWHGAZTO020177, GWHGAZTO056739, GWHGAZTO080849, GWHGAZTO071821, GWHGAZTO036106, GWHGAZTO004399, GWHGAZTO031147, GWHGAZTO052709, GWHGAZTO036113, GWHGAZTO052594, GWHGAZTO022502, GWHGAZTO031144,
GWHGAZTO031145, GWHGAZTO056738, GWHGAZTO099011

Transporter (14):
GWHGAZTO045770, GWHGAZTO073696, GWHGAZTO096145, GWHGAZTO088907, GWHGAZTO033910, GWHGAZTO098666, GWHGAZTO052257, GWHGAZTO035094, GWHGAZTO082881, GWHGAZTO084014, GWHGAZTO035092, GWHGAZTO084013, GWHGAZTO031783, GWHGAZTO049550

MapMan bin: Solute transport > carrier-mediated transport > DMT superfamily
Identifier: 24.2.1
Parent bin: Solute transport > carrier-mediated transport
Child terms with annotated genes: Solute transport > carrier-mediated transport > DMT superfamily > NST-TPT group (86); Solute transport > carrier-mediated transport > DMT superfamily > nucleobase cation transporter (UPS) (7); Solute transport > carrier-mediated transport > DMT superfamily > glutathione transporter (CLT) (6); Solute transport > carrier-mediated transport > DMT superfamily > solute transporter (NIPA) (23); Solute transport > carrier-mediated transport > DMT superfamily > solute transporter (UmamiT) (107); Solute transport > carrier-mediated transport > DMT superfamily > organic cation transporter (PUP) (28); Solute transport > carrier-mediated transport > DMT superfamily > solute transporter (TPPT) (14)
